TCA cycle in Desulfobacterium autotrophicum HRM2
Subsystem of EMBL GEMs Desulfobacterium autotrophicum HRM2, a genome-scale metabolic model of Desulfobacterium autotrophicum HRM2. It holds 4 reactions and 7 genes.
The model file names no subsystems; reactions are grouped by the subsystem or pathway that their identifiers have in BiGG, VMH, KEGG or MetaCyc, so a group may be only a fragment of its pathway.

reaction | equation | compartment | EC | gene rule | PMID
FRD5 | Fumarate + Menaquinol 6 => Succinate + Menaquinone 6 | cytosol | 1.3.99.1 | WP_015905082.1 and WP_015905083.1 and WP_015905084.1 | -
Pyruvate carboxylase | ATP + Bicarbonate + Pyruvate => ADP + H+ + Oxaloacetate + Phosphate | cytosol | 6.4.1.1 | WP_015905656.1 or (WP_012662949.1 and WP_015905023.1) | -
Pyruvate dehydrogenase (dihydrolipoamide dehydrogenase) reversible | NAD+ + Dihydrolipoamide => H+ + NADH + Lipoamide | cytosol | 1.8.1.4 | WP_012662984.1 | -
Oxoglutarate dehydrogenase (lipoamide) | 2-Oxoglutarate + H+ + Lipoamide <=> CO2 + S Succinyldihydrolipoamide | cytosol | 1.2.4.2 | - | -

Genes: WP_015905082.1, WP_015905083.1, WP_015905084.1, WP_015905656.1, WP_012662949.1, WP_015905023.1, WP_012662984.1